A KEGG organism pathway
Organism: Bombus affinis (rusty patched bumble bee) (Eukaryotes > Animals > Insects > Hymenoptera)
Genes are placed on KEGG's reference pathway by orthology. The organism may not use every step.

[Interactions and regulation (reference wiring, genes placed by orthology)]
- Cubn binds 126925139 [AMN].
- Cyanocobalamin/Methylcobalamin/Cobamide coenzyme binds Cubn.

[Genes]
- Cubn (126913975): cubilin [K14616]
- 126925139: protein amnionless-like [K18259]
- MRP (126914442): multidrug resistance-associated protein 1 isoform X1 [K05665; EC 7.6.2.3]
- 126925317: thiamine transporter 1-like [K14610]
- 126921865: solute carrier family 52, riboflavin transporter, member 3-A-like [K14620]
- 126921866: solute carrier family 52, riboflavin transporter, member 3-A-like [K14620]
- 126915986: solute carrier family 23 member 1 [K14611]
- 126921345: tetracycline resistance protein, class B-like isoform X1 [K14613]
- dsb (126920999): scavenger receptor class B member 1 [K13885]
- 126921107: pancreatic triacylglycerol lipase-like isoform X1 [K14073; EC 3.1.1.3]
- 126925401: pancreatic triacylglycerol lipase-like [K14073; EC 3.1.1.3]
- 126925552: pancreatic lipase-related protein 2-like isoform X1 [K14073; EC 3.1.1.3]

The pathway described above: Vitamin digestion and absorption - Bombus affinis (rusty patched bumble bee)
KEGG pathway baff04977
Class: Organismal Systems > Digestive system
